A KEGG organism pathway
Organism: Nymphaea colorata (blue-petal water lily) (Eukaryotes > Plants > Basal angiosperms > Water-lily family)
The steps and any description are KEGG's general ones. This genome's genes are matched to them by orthology.

[Reaction sequence 1]
1) Acetyl-CoA + Oxaloacetate <=> Citrate. Citrate + CoA <=> Acetyl-CoA + H2O + Oxaloacetate (R00351, EC 2.3.3.1). Catalysed by citrate synthase: 116250934, 116244977, 116257409.
2) Citrate <=> Isocitrate. Citrate <=> cis-Aconitate + H2O (R01325, EC 4.2.1.3). Catalysed by aconitate hydratase: 116264131, 116256079. Then: Isocitrate <=> cis-Aconitate + H2O (R01900, EC 4.2.1.3). Catalysed by aconitate hydratase: 116264131, 116256079. Alternatively: Citrate <=> Isocitrate (R01324, EC 4.2.1.3). Catalysed by aconitate hydratase: 116264131, 116256079.
3) Isocitrate => 2-Oxoglutarate. Isocitrate + NADP+ <=> Oxalosuccinate + NADPH + H+ (R01899, EC 1.1.1.42). Catalysed by isocitrate dehydrogenase: 116264829, 116255121, 116268182. Then: Oxalosuccinate <=> 2-Oxoglutarate + CO2 (R00268, EC 1.1.1.42). Catalysed by isocitrate dehydrogenase: 116264829, 116255121, 116268182. Alternatively: Isocitrate + NADP+ <=> 2-Oxoglutarate + CO2 + NADPH + H+ (R00267, EC 1.1.1.42). Catalysed by isocitrate dehydrogenase: 116264829, 116255121, 116268182. Alternatively: Isocitrate + NAD+ <=> 2-Oxoglutarate + CO2 + NADH + H+ (R00709, EC 1.1.1.41). Catalysed by isocitrate dehydrogenase (NAD+): 116264333, 116266350.
4) 2-Oxoglutarate + Enzyme N6-(lipoyl)lysine => [Dihydrolipoyllysine-residue succinyltransferase] S-succinyldihydrolipoyllysine. 2-Oxoglutarate + Thiamin diphosphate <=> 3-Carboxy-1-hydroxypropyl-ThPP + CO2 (R00621, EC 1.2.4.2). Catalysed by 2-oxoglutarate dehydrogenase E1 component: 116254317. Then: 3-Carboxy-1-hydroxypropyl-ThPP + Enzyme N6-(lipoyl)lysine <=> [Dihydrolipoyllysine-residue succinyltransferase] S-succinyldihydrolipoyllysine + Thiamin diphosphate (R03316, EC 1.2.4.2). Catalysed by 2-oxoglutarate dehydrogenase E1 component: 116254317. Alternatively: 2-Oxoglutarate + Enzyme N6-(lipoyl)lysine <=> [Dihydrolipoyllysine-residue succinyltransferase] S-succinyldihydrolipoyllysine + CO2 (R01700, EC 1.2.4.2). Catalysed by 2-oxoglutarate dehydrogenase E1 component: 116254317.
5) [Dihydrolipoyllysine-residue succinyltransferase] S-succinyldihydrolipoyllysine <=> Succinyl-CoA + Enzyme N6-(dihydrolipoyl)lysine. Succinyl-CoA + Enzyme N6-(dihydrolipoyl)lysine <=> CoA + [Dihydrolipoyllysine-residue succinyltransferase] S-succinyldihydrolipoyllysine (R02570, EC 2.3.1.61). Catalysed by 2-oxoglutarate dehydrogenase E2 component (dihydrolipoamide succinyltransferase): 116247717, 116258687.
6) Enzyme N6-(dihydrolipoyl)lysine <=> Enzyme N6-(lipoyl)lysine. Enzyme N6-(dihydrolipoyl)lysine + NAD+ <=> Enzyme N6-(lipoyl)lysine + NADH + H+ (R07618, EC 1.8.1.4). Catalysed by dihydrolipoyl dehydrogenase: 116262105, 116254757.
7) Succinyl-CoA <=> Succinate. GTP + Succinate + CoA <=> GDP + Orthophosphate + Succinyl-CoA (R00432, EC 6.2.1.4). Catalysed by succinyl-CoA synthetase alpha subunit: 116254440; succinyl-CoA synthetase beta subunit: 116252709. Alternatively: ITP + Succinate + CoA <=> IDP + Orthophosphate + Succinyl-CoA (R00727, EC 6.2.1.4). Catalysed by succinyl-CoA synthetase alpha subunit: 116254440; succinyl-CoA synthetase beta subunit: 116252709.
8) Succinate <=> Fumarate. Quinone + Succinate <=> Hydroquinone + Fumarate (R02164, EC 1.3.5.1). Catalysed by succinate dehydrogenase (ubiquinone) flavoprotein subunit: 116261372; succinate dehydrogenase (ubiquinone) iron-sulfur subunit: 116255995, 116247981; succinate dehydrogenase (ubiquinone) cytochrome b560 subunit: sdh3 (36487365); succinate dehydrogenase (ubiquinone) subunit 4: sdh4 (36487330).
9) Fumarate <=> (S)-Malate. (S)-Malate <=> Fumarate + H2O (R01082, EC 4.2.1.2). Catalysed by fumarate hydratase, class II: 116254604, 116245541.
10) (S)-Malate <=> Oxaloacetate. (S)-Malate + NAD+ <=> Oxaloacetate + NADH + H+ (R00342, EC 1.1.1.37). Catalysed by malate dehydrogenase: 116252090, 116265353, 116265851, 116268374; malate dehydrogenase: 116261659, 116252580, 116256123, 116256781, 116256811.

[Reaction sequence 2]
1) Pyruvate + Thiamin diphosphate => 2-(alpha-Hydroxyethyl)thiamine diphosphate. Pyruvate + Thiamin diphosphate <=> 2-(alpha-Hydroxyethyl)thiamine diphosphate + CO2 (R00014, EC 1.2.4.1). Catalysed by pyruvate dehydrogenase E1 component subunit alpha: 116251159, 116259848, 116259892; pyruvate dehydrogenase E1 component subunit beta: 116244947, 116244948, 116244949, 116267550, 116257549, 116248451.
2) 2-(alpha-Hydroxyethyl)thiamine diphosphate + Enzyme N6-(lipoyl)lysine <=> [Dihydrolipoyllysine-residue acetyltransferase] S-acetyldihydrolipoyllysine + Thiamin diphosphate (R03270, EC 1.2.4.1). Catalysed by pyruvate dehydrogenase E1 component subunit alpha: 116251159, 116259848, 116259892; pyruvate dehydrogenase E1 component subunit beta: 116244947, 116244948, 116244949, 116267550, 116257549, 116248451.
3) [Dihydrolipoyllysine-residue acetyltransferase] S-acetyldihydrolipoyllysine <=> Acetyl-CoA + Enzyme N6-(dihydrolipoyl)lysine. Acetyl-CoA + Enzyme N6-(dihydrolipoyl)lysine <=> CoA + [Dihydrolipoyllysine-residue acetyltransferase] S-acetyldihydrolipoyllysine (R02569, EC 2.3.1.12). Catalysed by pyruvate dehydrogenase E2 component (dihydrolipoyllysine-residue acetyltransferase): 116261091, 116263631, 116259488, 116249048.
  Alternative to steps 1-3: Pyruvate => Acetyl-CoA. Pyruvate + CoA + NAD+ <=> Acetyl-CoA + CO2 + NADH + H+ (R00209, EC 1.2.1.104). Catalysed by pyruvate dehydrogenase E1 component subunit alpha: 116251159, 116259848, 116259892; pyruvate dehydrogenase E1 component subunit beta: 116244947, 116244948, 116244949, 116267550, 116257549, 116248451; dihydrolipoyl dehydrogenase: 116262105, 116254757; pyruvate dehydrogenase E2 component (dihydrolipoyllysine-residue acetyltransferase): 116261091, 116263631, 116259488, 116249048.
4) Enzyme N6-(dihydrolipoyl)lysine <=> Enzyme N6-(lipoyl)lysine. Reaction R07618 (116262105, 116254757), as in step 6 of reaction sequence 1.

[Further reactions]
  Acetyl-CoA + Oxaloacetate <=> Citrate. ATP + Citrate + CoA <=> ADP + Orthophosphate + Acetyl-CoA + Oxaloacetate (R00352, EC 2.3.3.8). Catalysed by ATP citrate (pro-S)-lyase: 116263400, 116254674, 116248780.
  Oxaloacetate => Phosphoenolpyruvate. ATP + Oxaloacetate <=> ADP + Phosphoenolpyruvate + CO2 (R00341, EC 4.1.1.49). Catalysed by phosphoenolpyruvate carboxykinase (ATP): 116252445.

The pathway described above: Citrate cycle (TCA cycle) - Nymphaea colorata (blue-petal water lily)
KEGG pathway ncol00020
Class: Metabolism > Carbohydrate metabolism

[Modules complete in this genome]
  Citrate cycle, first carbon oxidation, oxaloacetate => 2-oxoglutarate (M00010)
  Citrate cycle, second carbon oxidation, 2-oxoglutarate => oxaloacetate (M00011)
  Gluconeogenesis, oxaloacetate => fructose-6P (M00003)
  Citrate cycle (TCA cycle, Krebs cycle) (M00009)
  Pyruvate oxidation, pyruvate => acetyl-CoA (M00307)
